# Nucleotide metabolism > purines > GMP biosynthesis

Organism: Populus trichocarpa
Source: MapMan bin assignment (PLAZA 5.0)

Nucleotide metabolism > purines > GMP biosynthesis > AMP deaminase activities (4):
LOC18102350, LOC18111284, LOC7460362, LOC7468061

Nucleotide metabolism > purines > GMP biosynthesis > IMP dehydrogenase (IMPDH) (2):
LOC18101436, LOC7464557

Nucleotide metabolism > purines > GMP biosynthesis > GMP synthetase (GMPS) (1):
- LOC7458178 (uncharacterized LOC7458178)

Identifier: 6.1.2
Parent bin: Nucleotide metabolism > purines
Child terms with annotated genes: Nucleotide metabolism > purines > GMP biosynthesis > AMP deaminase activities (4); Nucleotide metabolism > purines > GMP biosynthesis > IMP dehydrogenase (IMPDH) (2); Nucleotide metabolism > purines > GMP biosynthesis > GMP synthetase (GMPS) (1)
